A KEGG organism pathway
Organism: Corynebacterium accolens (Prokaryotes > Bacteria > Actinomycetota > Corynebacterium)
The steps and any description are KEGG's general ones. This genome's genes are matched to them by orthology.

Reaction sequence 1 (genes listed for only part of it):
Step 1: GTP => 2,5-Diamino-6-(5-phospho-D-ribosylamino)pyrimidin-4(3H)-one. GTP + 4 H2O <=> Formate + 2,5-Diamino-6-(5-phospho-D-ribosylamino)pyrimidin-4(3H)-one + 2 Orthophosphate (R00425, EC 3.5.4.25). Catalysed by 3,4-dihydroxy 2-butanone 4-phosphate synthase / GTP cyclohydrolase II: ribBA (CACC_06735).
Step 2: 2,5-Diamino-6-(5-phospho-D-ribosylamino)pyrimidin-4(3H)-one => 5-Amino-6-(5'-phosphoribosylamino)uracil. 2,5-Diamino-6-(5-phospho-D-ribosylamino)pyrimidin-4(3H)-one + H2O <=> 5-Amino-6-(5'-phosphoribosylamino)uracil + Ammonia (R03459, EC 3.5.4.26). Catalysed by diaminohydroxyphosphoribosylaminopyrimidine deaminase / 5-amino-6-(5-phosphoribosylamino)uracil reductase: ribD (CACC_06745).
Step 3: 5-Amino-6-(5'-phosphoribosylamino)uracil => 5-Amino-6-(5'-phospho-D-ribitylamino)uracil. 5-Amino-6-(5'-phospho-D-ribitylamino)uracil + NADP+ <=> 5-Amino-6-(5'-phosphoribosylamino)uracil + NADPH + H+ (R03458, EC 1.1.1.193). Catalysed by diaminohydroxyphosphoribosylaminopyrimidine deaminase / 5-amino-6-(5-phosphoribosylamino)uracil reductase: ribD.
Step 4: 5-Amino-6-(5'-phospho-D-ribitylamino)uracil => 5-Amino-6-(1-D-ribitylamino)uracil. Reaction R07280. No gene is listed for this step.
Step 5: New starting compound: D-Ribulose 5-phosphate => L-3,4-Dihydroxybutan-2-one 4-phosphate. D-Ribulose 5-phosphate <=> L-3,4-Dihydroxybutan-2-one 4-phosphate + Formate (R07281, EC 4.1.99.12). Catalysed by 3,4-dihydroxy 2-butanone 4-phosphate synthase / GTP cyclohydrolase II: ribBA.
Step 6: 5-Amino-6-(1-D-ribitylamino)uracil + L-3,4-Dihydroxybutan-2-one 4-phosphate => 6,7-Dimethyl-8-(D-ribityl)lumazine. 5-Amino-6-(1-D-ribitylamino)uracil + L-3,4-Dihydroxybutan-2-one 4-phosphate <=> 6,7-Dimethyl-8-(D-ribityl)lumazine + 2 H2O + Orthophosphate (R04457, EC 2.5.1.78). Catalysed by 6,7-dimethyl-8-ribityllumazine synthase: ribH (CACC_06730).
Step 7: 6,7-Dimethyl-8-(D-ribityl)lumazine => Riboflavin. 2 6,7-Dimethyl-8-(D-ribityl)lumazine <=> Riboflavin + 5-Amino-6-(1-D-ribitylamino)uracil (R00066, EC 2.5.1.9). Catalysed by riboflavin synthase: ribE (CACC_06740).
Step 8: Riboflavin => FMN. ATP + Riboflavin <=> ADP + FMN (R00549, EC 2.7.1.26). Catalysed by riboflavin kinase / FMN adenylyltransferase: ribF (CACC_07535).
Step 9: FMN => FAD. ATP + FMN <=> Diphosphate + FAD (R00161, EC 2.7.7.2). Catalysed by riboflavin kinase / FMN adenylyltransferase: ribF.

Further reactions:
FMN => Reduced FMN. Reduced FMN + NADP+ <=> FMN + NADPH + H+ (R05706, EC 1.5.1.38). Catalysed by FMN reductase: ssuE (CACC_06935).
Prenol => Dimethylallyl phosphate. Prenol + ATP <=> Dimethylallyl phosphate + ADP (R12897, EC 2.7.1.-). Catalysed by hydroxyethylthiazole kinase: thiM (CACC_06300).

The pathway described above: Riboflavin metabolism - Corynebacterium accolens
KEGG pathway cacc00740
Class: Metabolism > Metabolism of cofactors and vitamins
